Regulon: Dca51678 targets
Species: Dianthus caryophyllus
Database: PlantRegMap
Method: promoter scan with the factor's binding motif, no further support

Genes with the motif in their promoter (752):
Dca5224, Dca49294, Dca14632, Dca55018, Dca34775, Dca49524, Dca32036, Dca6641, Dca61735, Dca34665, Dca51997, Dca59494, Dca45043, Dca61764, Dca13081, Dca58426, Dca6625, Dca30046, Dca46783, Dca12199, Dca799, Dca38449, Dca39594, Dca57609, Dca3698,
Dca45924, Dca50830, Dca39611, Dca19135, Dca53926, Dca16987, Dca54326, Dca10253, Dca43953, Dca22027, Dca55443, Dca1274, Dca32521, Dca12131, Dca53095, Dca48077, Dca6035, Dca51912, Dca61568, Dca48480, Dca34040, Dca58522, Dca40435, Dca43243, Dca14880,
Dca60891, Dca54645, Dca5188, Dca5189, Dca1811, Dca27124, Dca42160, Dca36185, Dca2071, Dca6324, Dca15614, Dca6746, Dca30514, Dca61016, Dca27421, Dca61753, Dca14342, Dca48594, Dca11941, Dca61028, Dca49602, Dca34421, Dca52428, Dca45768, Dca15190,
Dca45853, Dca18028, Dca22871, Dca1883, Dca26346, Dca46267, Dca18765, Dca27268, Dca27411, Dca40196, Dca31958, Dca45015, Dca62491, Dca49773, Dca49033, Dca18182, Dca25511, Dca56684, Dca22553, Dca62509, Dca32569, Dca10577, Dca55826, Dca18755, Dca27412,
Dca40356, Dca3602, Dca6494, Dca14375, Dca25603, Dca47236, Dca31942, Dca5220, Dca20775, Dca54638, Dca4240, Dca62573, Dca34385, Dca6777, Dca60600, Dca5635, Dca58427, Dca11209, Dca60827, Dca26001, Dca43790, Dca8115, Dca2868, Dca15490, Dca48732,
Dca26675, Dca22863, Dca7976, Dca3137, Dca15197, Dca11922, Dca6325, Dca57746, Dca42638, Dca7272, Dca25882, Dca8763, Dca50415, Dca9833, Dca32819, Dca25687, Dca23747, Dca60512, Dca22629, Dca58728, Dca26159, Dca30612, Dca8404, Dca9725, Dca13009,
Dca49074, Dca33895, Dca41130, Dca45786, Dca56174, Dca10607, Dca37640, Dca1366, Dca48482, Dca161, Dca46702, Dca21337, Dca9047, Dca31683, Dca26930, Dca7341, Dca943, Dca6956, Dca14196, Dca46524, Dca23403, Dca61621, Dca19484, Dca57218, Dca54673,
Dca7828, Dca50427, Dca19099, Dca52906, Dca52987, Dca61531, Dca16885, Dca33894, Dca13599, Dca4893, Dca47745, Dca48996, Dca27419, Dca16989, Dca22815, Dca17154, Dca22792, Dca32774, Dca4572, Dca51004, Dca62281, Dca31462, Dca54069, Dca45109, Dca46070,
Dca19184, Dca5200, Dca48110, Dca6612, Dca50029, Dca33497, Dca50021, Dca61007, Dca27273, Dca25173, Dca40449, Dca23797, Dca19963, Dca57819, Dca15787, Dca5845, Dca57302, Dca20382, Dca14268, Dca49457, Dca956, Dca21804, Dca42744, Dca32660, Dca42259,
Dca40511, Dca42020, Dca17209, Dca42364, Dca23991, Dca54754, Dca11762, Dca19670, Dca24281, Dca56564, Dca51057, Dca28880, Dca12111, Dca5839, Dca55177, Dca56257, Dca61635, Dca41902, Dca22968, Dca46784, Dca50530, Dca21406, Dca50545, Dca17632, Dca31708,
Dca24636, Dca29952, Dca61312, Dca57244, Dca20611, Dca35678, Dca38792, Dca13911, Dca28005, Dca51433, Dca2364, Dca62119, Dca580, Dca59888, Dca25147, Dca36460, Dca24055, Dca46029, Dca50635, Dca53688, Dca23132, Dca39001, Dca42566, Dca39533, Dca10031,
Dca48966, Dca34126, Dca2638, Dca40407, Dca57654, Dca6909, Dca37779, Dca36285, Dca57577, Dca489, Dca49339, Dca27259, Dca8192, Dca41366, Dca52379, Dca49107, Dca40615, Dca21861, Dca17952, Dca15110, Dca59483, Dca28054, Dca37495, Dca26756, Dca41407,
Dca39641, Dca18952, Dca23358, Dca17350, Dca11790, Dca29807, Dca42942, Dca47389, Dca29349, Dca1423, Dca11631, Dca20739, Dca41335, Dca6410, Dca2355, Dca30971, Dca28081, Dca23079, Dca15201, Dca58151, Dca16371, Dca42040, Dca6456, Dca35025, Dca28925,
Dca14274, Dca57773, Dca40427, Dca33614, Dca16193, Dca27507, Dca4384, Dca48489, Dca23981, Dca34710, Dca38280, Dca52255, Dca23720, Dca8708, Dca33342, Dca22222, Dca18671, Dca6202, Dca28658, Dca8170, Dca9347, Dca13904, Dca30, Dca44234, Dca33448,
Dca43731, Dca37906, Dca18306, Dca18783, Dca10879, Dca7462, Dca45538, Dca13653, Dca55909, Dca26353, Dca3158, Dca26054, Dca10326, Dca43308, Dca55094, Dca36947, Dca31575, Dca18677, Dca47410, Dca15096, Dca13571, Dca9630, Dca29031, Dca36458, Dca41252,
Dca28152, Dca54252, Dca37531, Dca48420, Dca29233, Dca45840, Dca43281, Dca32229, Dca43850, Dca44167, Dca40024, Dca60025, Dca24583, Dca5489, Dca25535, Dca22545, Dca61738, Dca42089, Dca41129, Dca19147, Dca48724, Dca38406, Dca7260, Dca57667, Dca19178,
Dca3874, Dca25176, Dca30762, Dca28086, Dca50993, Dca5929, Dca16050, Dca683, Dca30126, Dca3900, Dca30812, Dca35644, Dca24877, Dca7846, Dca56080, Dca5084, Dca3815, Dca34364, Dca48581, Dca12076, Dca1040, Dca34816, Dca6799, Dca62073, Dca18924,
Dca57045, Dca3125, Dca50195, Dca33939, Dca21968, Dca30737, Dca41952, Dca36950, Dca59771, Dca39608, Dca12439, Dca10230, Dca18858, Dca15965, Dca42532, Dca11408, Dca735, Dca11407, Dca2477, Dca61184, Dca19215, Dca46248, Dca30931, Dca58531, Dca17072,
Dca29673, Dca55693, Dca9645, Dca41569, Dca16756, Dca27694, Dca49674, Dca20419, Dca4226, Dca26939, Dca15818, Dca58875, Dca48674, Dca61645, Dca42041, Dca31621, Dca50394, Dca10197, Dca47526, Dca14548, Dca27108, Dca12971, Dca29277, Dca58083, Dca16782,
Dca51930, Dca40915, Dca8179, Dca43691, Dca25791, Dca40510, Dca39591, Dca6994, Dca59124, Dca37248, Dca11658, Dca20725, Dca35874, Dca31062, Dca248, Dca52725, Dca3539, Dca41373, Dca39460, Dca39987, Dca5199, Dca53663, Dca58998, Dca37543, Dca20830,
Dca253, Dca45877, Dca25850, Dca14180, Dca60915, Dca1680, Dca8175, Dca7860, Dca45126, Dca25779, Dca33108, Dca48099, Dca52775, Dca60413, Dca47882, Dca6317, Dca23772, Dca29974, Dca21300, Dca57790, Dca36750, Dca38809, Dca33878, Dca13569, Dca15352,
Dca11951, Dca16147, Dca23265, Dca4233, Dca29266, Dca53307, Dca60237, Dca24145, Dca47118, Dca39568, Dca10437, Dca51052, Dca30963, Dca15730, Dca55119, Dca42276, Dca15890, Dca55116, Dca32153, Dca35500, Dca22641, Dca16065, Dca28411, Dca5196, Dca46429,
Dca3288, Dca18519, Dca21122, Dca44130, Dca31934, Dca56558, Dca8891, Dca62362, Dca52421, Dca27172, Dca48053, Dca46191, Dca37330, Dca58235, Dca19206, Dca27911, Dca12614, Dca62174, Dca28579, Dca40765, Dca57468, Dca32344, Dca1854, Dca36195, Dca57668,
Dca40900, Dca19350, Dca6409, Dca62270, Dca19100, Dca17883, Dca16402, Dca36522, Dca20641, Dca28251, Dca40947, Dca12549, Dca58821, Dca27440, Dca38292, Dca27262, Dca48980, Dca62372, Dca47523, Dca45913, Dca57379, Dca58186, Dca28094, Dca19818, Dca57940,
Dca9264, Dca42055, Dca8349, Dca4647, Dca48634, Dca10314, Dca38099, Dca17655, Dca2874, Dca25536, Dca49900, Dca35022, Dca57113, Dca49216, Dca60824, Dca57694, Dca53115, Dca39163, Dca51398, Dca17780, Dca19183, Dca17848, Dca59905, Dca39278, Dca19224,
Dca35920, Dca54192, Dca59593, Dca34161, Dca59908, Dca49972, Dca56383, Dca10950, Dca61442, Dca46845, Dca44594, Dca49217, Dca48832, Dca38436, Dca46609, Dca1790, Dca19775, Dca31276, Dca35026, Dca52778, Dca39592, Dca43716, Dca23099, Dca18368, Dca54654,
Dca28574, Dca37951, Dca4475, Dca20797, Dca46387, Dca39773, Dca27749, Dca44037, Dca58603, Dca2862, Dca30766, Dca19311, Dca49063, Dca54571, Dca34160, Dca34088, Dca43965, Dca42604, Dca57199, Dca36250, Dca34721, Dca22685, Dca8892, Dca1786, Dca23791,
Dca34999, Dca34205, Dca10515, Dca16561, Dca27798, Dca29560, Dca47145, Dca42356, Dca56755, Dca25263, Dca15487, Dca8816, Dca6560, Dca28496, Dca55221, Dca2479, Dca58554, Dca11949, Dca58883, Dca87, Dca2863, Dca18970, Dca23476, Dca43788, Dca23939,
Dca23598, Dca43271, Dca43721, Dca2889, Dca51219, Dca7448, Dca3955, Dca48627, Dca2665, Dca50222, Dca62625, Dca52950, Dca7383, Dca43780, Dca37370, Dca36576, Dca5492, Dca31622, Dca39434, Dca39067, Dca61960, Dca30120, Dca62112, Dca6940, Dca32943,
Dca50369, Dca49973, Dca30179, Dca11031, Dca32868, Dca19269, Dca48991, Dca5710, Dca10917, Dca9558, Dca198, Dca21201, Dca27409, Dca30813, Dca60513, Dca43149, Dca49429, Dca40960, Dca49786, Dca98, Dca40447, Dca58884, Dca18292, Dca40120, Dca35704,
Dca46644, Dca36237
